L-proline biosynthesis in Pseudidiomarina indica

Class: Amino-acid biosynthesis. Proteins placed by automatic annotation (unreviewed entries).

Sub-pathway: L-proline from L-glutamate 5-semialdehyde
Step 1 of 1: pyrroline-5-carboxylate reductase (EC 1.5.1.2). Genes: proC (SAMN02927930_00631, A0A1G6B3M6)
  L-proline + NADP(+) = (S)-1-pyrroline-5-carboxylate + NADPH + 2 H(+) [RHEA:14109]
  L-proline + NAD(+) = (S)-1-pyrroline-5-carboxylate + NADH + 2 H(+) [RHEA:14105]
